Metabolic network maranas_iVS941_09292015 of Methanosarcina acetivorans (strain ATCC 35395 / DSM 2834 / JCM 12185 / C2A): one group of reactions.

- Dihydrodipicolinate reductase (NADPH) (DHDPRy): NADPH + H(+) + (S)-2,3-dihydrodipicolinate => NADP(+) + (S)-2,3,4,5-tetrahydrodipicolinate [cytoplasm]. Genes: MA4474
- Ribonucleoside-diphosphate reductase (ADP) (RNDR1): ADP + Thioredoxin => [thioredoxin]-disulfide + dADP + H2O [cytoplasm]. Genes: MA1665
- Ribonucleoside-diphosphate reductase (GDP) (RNDR2): GDP + Thioredoxin => [thioredoxin]-disulfide + dGDP + H2O [cytoplasm]. Genes: MA1665
- Ribonucleoside-diphosphate reductase (CDP) (RNDR3): CDP + Thioredoxin => [thioredoxin]-disulfide + dCDP + H2O [cytoplasm]. Genes: MA1665
- Ribonucleoside-diphosphate reductase (UDP) (RNDR4): UDP + Thioredoxin => [thioredoxin]-disulfide + dUDP + H2O [cytoplasm]. Genes: MA1665
- Ribonucleoside triphosphate reductase ATP (RNTR1): ATP + Thioredoxin => [thioredoxin]-disulfide + dATP + H2O [cytoplasm]. Genes: MA0072
- Ribonucleoside triphosphate reductase GTP (RNTR2): GTP + Thioredoxin => [thioredoxin]-disulfide + dGTP + H2O [cytoplasm]. Genes: MA0072
- Ribonucleoside triphosphate reductase CTP (RNTR3): CTP + Thioredoxin => [thioredoxin]-disulfide + dCTP + H2O [cytoplasm]. Genes: MA0072
- Ribonucleoside triphosphate reductase UTP (RNTR4): UTP + Thioredoxin => [thioredoxin]-disulfide + dUTP + H2O [cytoplasm]. Genes: MA0072

Group: Oxidoreductases: acting on CH or CH2 groups (EC 1.17)
